Organism: Gossypium arboreum
Source: PlantGSEA

Genes (6):
- Cotton_A_03340
- Cotton_A_07362
- Cotton_A_17721
- Cotton_A_36079
- Cotton_A_37834
- Cotton_A_38930

Set: GLYCOSIDE_HYDROLASES_GH116
GH116 Glycoside Hydrolases
